assimilatory sulfate reduction II

Organism: Cannabis sativa Purple Kush
Source: Csativa_pkCyc enzyme list, placed on PMN pathways by enzyme name (computationally predicted pathway/genome database)

Identifier: SULFMETII-PWY
Synonyms: sulfur metabolism; sulfur assimilation
Pathway class: Assimilatory Sulfate Reduction
Linked pathways: adenosine 5'-phosphosulfate -> sulfate activation for sulfonation; hydrogen sulfide -> L-cysteine biosynthesis I
Evidence in the reference record: computational

Summary (from the reference record of this pathway):
Plants serve as nutritional sulfur sources for animals. In higher plants, sulfur metabolism starts with sulfate which is acquired from soil by plant roots. The uptake of sulfate into roots and subsequent transport to leaves are mediated by sulfate transporter(s). Sulfate must be reduced before it can be incorporated into organic compounds. The reduction of sulfate to sulfide involves several intermediates. First, sulfur is activated to APS (adenosine 5'-phosphosulfate). Next, the activated form, APS, enters either the reductive sulfate assimilation pathway involving APS reductase and sulfite reductase, or the sulfation pathway involving APS kinase. The sulfation pathway is a minor pathway for sulfate assimilation. Its product PAPS is used as a sulfuryl donor in sulfotransferase reactions where a sulfate group is added to an oxygen moiety to form a sulfate ester bond. One example is the biosynthesis of glucosinolates. In the reductive assimilation pathway, sulfide is incorporated into cysteine, and later into methionine (L-methionine biosynthesis II (plants)), which are the two major sulfur-containing organic compounds in plants. Interesting points of the pathway enzymes: OAS thiol-lyase (OAS-TL) and serine acetyltransferase (SAT) can form an enzyme complex and the formation of the complex is thought to play an important role in enzyme regulation. In the complex form, SAT activity is high, whereas OAS-TL activity is low. When the complex dissociates, SAT becomes inactive and OAS-TL is more active. The formation of the complex is regulated by the concentration of OAS (O-acetylserine) and sulfide, where OAS triggers the dissociation of the complex and sulfide counteracts the effect of OAS. When sulfur supply is available, the enzyme complex forms and more OAS accumulate by active SAT. OAS is subsequently converted to cysteine by free, unbound OAS-TL which is in excess supply in the cell. When the plant is under deficient sulfur supply, OAS accumulates as a result. OAS triggers the dissociation of the complex and SAT becomes inactive to ensure no additional OAS is generated. Regulation of the pathway: In addition to the above mentioned enzyme regulation mechanism, sulfate assimilation is developmentally regulated. The highest activities of sulfate assimilation enzymes are found in growing tissues including young leaves and root tips where there is a high demand for cysteine and metionine for protein biosynthesis. The pathway is also regulated by supply of the reductants, glutathione for APS reductase and ferredoxin for sulfite reductase. In photosynthetic leaves, photosynthesis is the ultimate source of electrons. In leaves, the activity of sulfite reductase was shown directly linked to circadian phasing. Gene expression of sulfate assimilation enzymes is also found induced by sulfur deficiency conditions, exposure of plants to heavy metals, and oxidative stress. See more in reviews[PMID 16307301].

Reactions in order:
1. H+ + sulfate + ATP => adenosine 5'-phosphosulfate + diphosphate (EC 2.7.7.4; SULFATE-ADENYLYLTRANS-RXN)
   enzyme: sulfate adenylyltransferase, encoded by PK02742.1, PK09659.1
2. adenosine 5'-phosphosulfate + 2 glutathione => 2 H+ + sulfite + AMP + glutathione disulfide (EC 1.8.4.9; 1.8.4.9-RXN)
   no enzyme is linked to this step in the database
3. sulfite + 6 reduced ferredoxin [iron-sulfur] cluster + 8 H+ => hydrogen sulfide + 6 oxidized ferredoxin [iron-sulfur] cluster + 3 H2O (EC 1.8.7.1; SULFITE-REDUCTASE-FERREDOXIN-RXN)
   enzyme: octaheme sulfite reductase, encoded by PK11288.1

Genes (3): PK02742.1, PK09659.1, PK11288.1
